# Ceutorhynchus assimilis

Carbohydrate-active enzymes of this genome, by CAZy family (locus or protein name [GenBank protein]).
Taxonomy ID: 467358
Lineage: cellular organisms; Eukaryota; Opisthokonta; Metazoa; Eumetazoa; Bilateria; Protostomia; Ecdysozoa; Panarthropoda; Arthropoda; Mandibulata; Pancrustacea; Altocrustacea; Allotriocarida; Hexapoda; Insecta; Dicondylia; Pterygota; Neoptera; Eumetabola; Endopterygota; Aparaglossata; Neuropteroidea; Coleoptera; Polyphaga; Cucujiformia; Curculionoidea; Curculionidae; Ceutorhynchinae; Ceutorhynchus
Glycoside Hydrolases (GH) in 194 proteins; GlycosylTransferases (GT) in 159 proteins; Polysaccharide Lyases (PL) in 3 proteins; Carbohydrate Esterases (CE) in 9 proteins; Auxiliary Activitys (AA) in 46 proteins; Carbohydrate-Binding Modules (CBM) in 85 proteins

GH1
  CEUTPL_ LOCUS 12652 [CAG9772233.1]
  CEUTPL_ LOCUS 13114 [CAG9772708.1]
  CEUTPL_ LOCUS 11420 [CAG9770978.1]
  CEUTPL_ LOCUS 3493 [CAH1124550.1]
  CEUTPL_ LOCUS 3139 [CAG9762460.1]
  CEUTPL_ LOCUS 3491 (fragment) [CAG9762818.1]
  CEUTPL_ LOCUS 3492 (fragment) [CAG9762819.1]
  CEUTPL_ LOCUS 1897 (fragment) [CAH1122860.1]
  CEUTPL_ LOCUS 6263 [CAG9765658.1]
  CEUTPL_ LOCUS 6258 (fragment) [CAG9765653.1]
  CEUTPL_ LOCUS 6266 (fragment) [CAG9765661.1]
  CEUTPL_ LOCUS 6271 [CAG9765666.1]
  CEUTPL_ LOCUS 6264 [CAG9765659.1]
  CEUTPL_ LOCUS 6269 [CAH1127479.1]
  CEUTPL_ LOCUS 6256 [CAG9765651.1]
  CEUTPL_ LOCUS 6267 [CAG9765662.1]
  CEUTPL_ LOCUS 6261 [CAG9765656.1]
  CEUTPL_ LOCUS 6262 [CAG9765657.1]
  CEUTPL_ LOCUS 6270 [CAG9765665.1]
  CEUTPL_ LOCUS 6260 [CAG9765655.1]
  CEUTPL_ LOCUS 6265 [CAG9765660.1]
  CEUTPL_ LOCUS 6257 (fragment) [CAG9765652.1]
  CEUTPL_ LOCUS 6259 [CAH1127469.1]
  CEUTPL_ LOCUS 6268 [CAG9765663.1]
  CEUTPL_ LOCUS 1198 [CAG9760467.1]
  CEUTPL_ LOCUS 9744 [CAG9769230.1]
  CEUTPL_ LOCUS 9745 [CAH1131159.1]
GH2
  CEUTPL_ LOCUS 10702 [CAG9770247.1]
  CEUTPL_ LOCUS 14186 [CAG9773800.1]
  CEUTPL_ LOCUS 5313 [CAG9764679.1]
  CEUTPL_ LOCUS 5312 [CAG9764678.1]
GH13
  CEUTPL_ LOCUS 3141 [CAG9762462.1]
  CEUTPL_ LOCUS 7176 (fragment) [CAG9766597.1]
  CEUTPL_ LOCUS 7377 [CAG9766805.1]
  CEUTPL_ LOCUS 5277 [CAG9764643.1]
  CEUTPL_ LOCUS 5276 [CAG9764642.1]
GH13+GH133
  CEUTPL_ LOCUS 1673 [CAG9760960.1]
GH16
  CEUTPL_ LOCUS 7291 (fragment) [CAG9766717.1]
  CEUTPL_ LOCUS 5189 [CAG9764551.1]
  CEUTPL_ LOCUS 5190 [CAH1126331.1]
GH18
  CEUTPL_ LOCUS 11871 [CAG9771439.1]
  CEUTPL_ LOCUS 11872 [CAG9771440.1]
  CEUTPL_ LOCUS 12533 [CAG9772111.1]
  CEUTPL_ LOCUS 12525 [CAG9772103.1]
  CEUTPL_ LOCUS 11340 [CAG9770896.1]
  CEUTPL_ LOCUS 12768 [CAG9772355.1]
  CEUTPL_ LOCUS 13443 [CAG9773042.1]
  CEUTPL_ LOCUS 3496 [CAG9762823.1]
  CEUTPL_ LOCUS 6399 (fragment) [CAG9765796.1]
  CEUTPL_ LOCUS 5389 [CAG9764757.1]
  CEUTPL_ LOCUS 8276 [CAG9767718.1]
GH18+CBM14
  CEUTPL_ LOCUS 2084 [CAH1123057.1]
  CEUTPL_ LOCUS 6332 [CAG9765729.1]
  CEUTPL_ LOCUS 7023 [CAG9766439.1]
GH18+CBM14+CBM14+CBM14
  CEUTPL_ LOCUS 14375 [CAG9773991.1]
GH18+CBM14+GH18+CBM14+CBM14+CBM14+GH18+GH18+CBM14+GH18
  CEUTPL_ LOCUS 904 [CAG9760168.1]
GH18+GH18+CBM14
  CEUTPL_ LOCUS 14037 [CAH1135681.1]
GH20
  CEUTPL_ LOCUS 13457 (fragment) [CAG9773056.1]
  CEUTPL_ LOCUS 13474 (fragment) [CAG9773073.1]
  CEUTPL_ LOCUS 2797 [CAH1123807.1]
  CEUTPL_ LOCUS 4590 [CAG9763941.1]
  CEUTPL_ LOCUS 4921 [CAG9764281.1]
  CEUTPL_ LOCUS 8676 [CAG9768129.1]
  CEUTPL_ LOCUS 4920 [CAG9764280.1]
  CEUTPL_ LOCUS 639 [CAG9759902.1]
  CEUTPL_ LOCUS 9413 [CAG9768894.1]
  CEUTPL_LOCUS4920 [CAH1126047.1]
GH22
  CEUTPL_ LOCUS 2394 [CAG9761699.1]
  CEUTPL_ LOCUS 2392 [CAG9761697.1]
  CEUTPL_ LOCUS 2393 [CAG9761698.1]
  CEUTPL_ LOCUS 2765 [CAG9762079.1]
  CEUTPL_ LOCUS 2436 [CAG9761742.1]
  CEUTPL_ LOCUS 4335 [CAG9763677.1]
  CEUTPL_ LOCUS 1441 [CAG9760720.1]
  CEUTPL_ LOCUS 1442 [CAG9760721.1]
GH27
  CEUTPL_ LOCUS 3226 [CAG9762547.1]
  CEUTPL_ LOCUS 6939 [CAG9766354.1]
  CEUTPL_ LOCUS 6938 [CAG9766353.1]
GH28
  CEUTPL_ LOCUS 12549 (fragment) [CAG9772127.1]
  CEUTPL_ LOCUS 12543 (fragment) [CAG9772121.1]
  CEUTPL_ LOCUS 12548 (fragment) [CAG9772126.1]
  CEUTPL_ LOCUS 12779 [CAG9772366.1]
  CEUTPL_ LOCUS 12550 [CAG9772128.1]
  CEUTPL_ LOCUS 12551 [CAG9772129.1]
  CEUTPL_ LOCUS 3517 [CAG9762845.1]
  CEUTPL_ LOCUS 3672 [CAG9763001.1]
  CEUTPL_ LOCUS 1957 [CAG9761251.1]
  CEUTPL_ LOCUS 4205 [CAG9763547.1]
  CEUTPL_ LOCUS 7195 (fragment) [CAG9766618.1]
  CEUTPL_ LOCUS 7202 (fragment) [CAG9766625.1]
  CEUTPL_ LOCUS 7200 (fragment) [CAG9766623.1]
  CEUTPL_ LOCUS 7197 [CAG9766620.1]
  CEUTPL_ LOCUS 7592 [CAG9767025.1]
  CEUTPL_ LOCUS 7475 [CAG9766904.1]
  CEUTPL_ LOCUS 7196 (fragment) [CAG9766619.1]
  CEUTPL_ LOCUS 7201 [CAG9766624.1]
  CEUTPL_ LOCUS 7198 [CAG9766621.1]
  CEUTPL_ LOCUS 7199 [CAG9766622.1]
  CEUTPL_ LOCUS 5210 [CAG9764575.1]
  CEUTPL_ LOCUS 8832 [CAG9768286.1]
  CEUTPL_ LOCUS 10043 [CAG9769536.1]
  CEUTPL_ LOCUS 8833 [CAG9768287.1]
  CEUTPL_ LOCUS 672 [CAG9759936.1]
  CEUTPL_ LOCUS 1546 [CAG9760825.1]
  CEUTPL_LOCUS7194 [CAG9766617.1]
  CEUTPL_LOCUS7194 [CAG9766616.1]
GH28+GH28
  CEUTPL_ LOCUS 7194 (fragment) [CAG9766615.1]
GH29
  CEUTPL_ LOCUS 9093 [CAH1130469.1]
  CEUTPL_ LOCUS 8112 [CAG9767551.1]
  CEUTPL_LOCUS9093 [CAH1130470.1]
GH30
  CEUTPL_ LOCUS 4600 [CAG9763952.1]
GH31
  CEUTPL_ LOCUS 13503 [CAG9773102.1]
  CEUTPL_ LOCUS 11363 [CAH1132876.1]
  CEUTPL_ LOCUS 3938 [CAG9763272.1]
  CEUTPL_ LOCUS 7548 [CAG9766980.1]
  CEUTPL_ LOCUS 7542 [CAG9766974.1]
  CEUTPL_ LOCUS 6087 [CAG9765482.1]
  CEUTPL_ LOCUS 6088 [CAG9765483.1]
  CEUTPL_LOCUS13503 [CAH1135129.1]
  CEUTPL_LOCUS13503 [CAH1135130.1]
GH35
  CEUTPL_ LOCUS 12950 (fragment) [CAG9772544.1]
  CEUTPL_ LOCUS 12948 [CAG9772542.1]
  CEUTPL_ LOCUS 12947 [CAG9772541.1]
  CEUTPL_ LOCUS 12952 [CAG9772546.1]
  CEUTPL_ LOCUS 12944 [CAG9772538.1]
  CEUTPL_ LOCUS 12946 [CAG9772540.1]
  CEUTPL_ LOCUS 3291 (fragment) [CAG9762616.1]
  CEUTPL_ LOCUS 3292 (fragment) [CAG9762617.1]
  CEUTPL_ LOCUS 10259 (fragment) [CAG9769761.1]
  CEUTPL_ LOCUS 10248 [CAG9769747.1]
  CEUTPL_ LOCUS 1302 [CAG9760578.1]
GH35+GH35
  CEUTPL_ LOCUS 6687 (fragment) [CAG9766096.1]
GH37
  CEUTPL_ LOCUS 14239 (fragment) [CAG9773853.1]
  CEUTPL_ LOCUS 14240 [CAG9773854.1]
  CEUTPL_ LOCUS 105 [CAH1120962.1]
  CEUTPL_ LOCUS 6231 [CAG9765626.1]
  CEUTPL_ LOCUS 8847 [CAG9768301.1]
  CEUTPL_ LOCUS 7783 [CAG9767217.1]
GH38
  CEUTPL_ LOCUS 12203 [CAG9771778.1]
  CEUTPL_ LOCUS 2332 (fragment) [CAG9761635.1]
  CEUTPL_ LOCUS 2277 [CAG9761576.1]
  CEUTPL_ LOCUS 2331 (fragment) [CAG9761634.1]
  CEUTPL_ LOCUS 2481 [CAG9761788.1]
  CEUTPL_ LOCUS 4567 [CAG9763918.1]
  CEUTPL_ LOCUS 4729 (fragment) [CAG9764084.1]
  CEUTPL_ LOCUS 880 [CAG9760144.1]
  CEUTPL_ LOCUS 9205 [CAG9768680.1]
GH45
  CEUTPL_ LOCUS 13212 [CAG9772809.1]
  CEUTPL_ LOCUS 2114 [CAG9761409.1]
  CEUTPL_ LOCUS 2112 [CAG9761407.1]
  CEUTPL_ LOCUS 7184 [CAG9766605.1]
  CEUTPL_ LOCUS 7183 [CAH1128435.1]
  CEUTPL_ LOCUS 5074 [CAG9764434.1]
  CEUTPL_ LOCUS 8173 [CAG9767612.1]
  CEUTPL_ LOCUS 1529 [CAG9760808.1]
  CEUTPL_LOCUS7183 [CAG9766604.1]
  CEUTPL_LOCUS7184 (fragment) [CAH1128436.1]
GH45+GH45
  CEUTPL_ LOCUS 7380 [CAG9766808.1]
GH47
  CEUTPL_ LOCUS 11569 [CAH1133097.1]
  CEUTPL_ LOCUS 2904 [CAH1123921.1]
  CEUTPL_ LOCUS 8715 [CAG9768168.1]
  CEUTPL_ LOCUS 9367 [CAH1130761.1]
  CEUTPL_LOCUS2904 [CAH1123922.1]
  CEUTPL_LOCUS9367 [CAG9768846.1]
GH48
  CEUTPL_ LOCUS 2096 [CAG9761391.1]
  CEUTPL_ LOCUS 2085 (fragment) [CAG9761380.1]
  CEUTPL_ LOCUS 6935 [CAH1128174.1]
  CEUTPL_ LOCUS 9374 [CAG9768853.1]
  CEUTPL_ LOCUS 9375 [CAG9768854.1]
  CEUTPL_ LOCUS 1235 [CAG9760507.1]
GH56
  CEUTPL_ LOCUS 8307 (fragment) [CAG9767750.1]
  CEUTPL_ LOCUS 8310 (fragment) [CAG9767753.1]
  CEUTPL_ LOCUS 8308 (fragment) [CAG9767751.1]
  CEUTPL_ LOCUS 8309 (fragment) [CAH1129628.1]
GH63
  CEUTPL_ LOCUS 9317 [CAG9768795.1]
GH79
  CEUTPL_ LOCUS 11513 [CAG9771071.1]
  CEUTPL_ LOCUS 2646 [CAG9761956.1]
  CEUTPL_ LOCUS 482 (fragment) [CAG9759740.1]
  CEUTPL_ LOCUS 7801 [CAG9767235.1]
GH84
  CEUTPL_ LOCUS 1857 [CAG9761146.1]
GH85
  CEUTPL_ LOCUS 7507 (fragment) [CAG9766938.1]
GH89
  CEUTPL_ LOCUS 6106 [CAG9765501.1]
GH116
  CEUTPL_ LOCUS 6309 [CAG9765704.1]
GH152
  CEUTPL_ LOCUS 13267 [CAG9772864.1]
  CEUTPL_ LOCUS 12463 [CAH1134042.1]
  CEUTPL_ LOCUS 12462 [CAH1134041.1]
  CEUTPL_ LOCUS 10236 [CAG9769734.1]
GHnc
  CEUTPL_ LOCUS 12957 [CAG9772551.1]
  CEUTPL_ LOCUS 14253 [CAG9773867.1]
  CEUTPL_ LOCUS 1606 [CAH1122549.1]
GT1
  CEUTPL_ LOCUS 10915 [CAG9770463.1]
  CEUTPL_ LOCUS 11800 [CAG9771364.1]
  CEUTPL_ LOCUS 2893 [CAG9762209.1]
  CEUTPL_ LOCUS 2498 [CAG9761805.1]
  CEUTPL_ LOCUS 2497 [CAG9761804.1]
  CEUTPL_ LOCUS 2496 [CAG9761803.1]
  CEUTPL_ LOCUS 2495 [CAG9761802.1]
  CEUTPL_ LOCUS 3494 [CAG9762821.1]
  CEUTPL_ LOCUS 3497 [CAG9762824.1]
  CEUTPL_ LOCUS 3038 [CAG9762358.1]
  CEUTPL_ LOCUS 3495 [CAG9762822.1]
  CEUTPL_ LOCUS 3025 [CAG9762345.1]
  CEUTPL_ LOCUS 7589 [CAG9767022.1]
  CEUTPL_ LOCUS 7588 [CAG9767021.1]
  CEUTPL_ LOCUS 217 [CAG9759468.1]
  CEUTPL_ LOCUS 7591 [CAG9767024.1]
  CEUTPL_ LOCUS 7014 [CAG9766430.1]
  CEUTPL_ LOCUS 7590 [CAG9767023.1]
  CEUTPL_ LOCUS 8235 [CAG9767676.1]
  CEUTPL_ LOCUS 7904 [CAG9767339.1]
  CEUTPL_ LOCUS 7903 [CAG9767338.1]
  CEUTPL_ LOCUS 9942 [CAG9769432.1]
  CEUTPL_ LOCUS 10147 [CAG9769643.1]
  CEUTPL_ LOCUS 5701 (fragment) [CAG9765083.1]
  CEUTPL_ LOCUS 5839 [CAG9765225.1]
  CEUTPL_ LOCUS 8601 [CAG9768050.1]
  CEUTPL_ LOCUS 4813 [CAG9764168.1]
  CEUTPL_ LOCUS 10110 [CAG9769604.1]
  CEUTPL_ LOCUS 9908 (fragment) [CAG9769396.1]
  CEUTPL_ LOCUS 6066 [CAG9765460.1]
  CEUTPL_ LOCUS 8600 [CAG9768049.1]
  CEUTPL_ LOCUS 6065 [CAG9765459.1]
  CEUTPL_ LOCUS 8236 [CAG9767677.1]
  CEUTPL_ LOCUS 7902 [CAG9767337.1]
  CEUTPL_ LOCUS 5704 [CAG9765086.1]
  CEUTPL_ LOCUS 7907 [CAG9767342.1]
  CEUTPL_ LOCUS 7901 [CAG9767336.1]
  CEUTPL_ LOCUS 9702 [CAG9769186.1]
  CEUTPL_ LOCUS 9376 [CAG9768855.1]
  CEUTPL_ LOCUS 7906 [CAG9767341.1]
  CEUTPL_ LOCUS 7900 [CAG9767335.1]
  CEUTPL_ LOCUS 9377 [CAG9768856.1]
  CEUTPL_ LOCUS 8468 [CAG9767914.1]
  CEUTPL_LOCUS6066 [CAG9765461.1]
GT2
  CEUTPL_ LOCUS 11381 [CAG9770939.1]
  CEUTPL_ LOCUS 3028 [CAG9762348.1]
  CEUTPL_ LOCUS 7019 [CAG9766435.1]
  CEUTPL_ LOCUS 9605 [CAG9769089.1]
  CEUTPL_ LOCUS 757 [CAG9760021.1]
GT3
  CEUTPL_ LOCUS 10738 [CAG9770283.1]
GT4
  CEUTPL_ LOCUS 11813 [CAG9771377.1]
  CEUTPL_ LOCUS 12618 [CAG9772198.1]
  CEUTPL_ LOCUS 10534 [CAG9770072.1]
  CEUTPL_ LOCUS 4583 [CAG9763934.1]
GT7
  CEUTPL_ LOCUS 13432 [CAG9773031.1]
  CEUTPL_ LOCUS 13190 [CAG9772787.1]
  CEUTPL_ LOCUS 4034 [CAG9763369.1]
  CEUTPL_ LOCUS 1334 [CAG9760610.1]
GT8
  CEUTPL_ LOCUS 715 [CAH1121608.1]
  CEUTPL_ LOCUS 729 [CAG9759993.1]
  CEUTPL_ LOCUS 8915 [CAG9768376.1]
  CEUTPL_ LOCUS 8918 [CAG9768379.1]
GT8+GT49
  CEUTPL_ LOCUS 8556 (fragment) [CAG9768004.1]
GT10
  CEUTPL_ LOCUS 14340 [CAG9773956.1]
  CEUTPL_ LOCUS 9109 [CAG9768581.1]
GT11
  CEUTPL_ LOCUS 7350 (fragment) [CAG9766778.1]
  CEUTPL_ LOCUS 8723 (fragment) [CAG9768176.1]
  CEUTPL_ LOCUS 8724 (fragment) [CAG9768177.1]
GT14
  CEUTPL_ LOCUS 11567 [CAG9771125.1]
GT16
  CEUTPL_ LOCUS 37 [CAG9759284.1]
  CEUTPL_ LOCUS 1548 [CAH1122483.1]
GT20
  CEUTPL_ LOCUS 6335 (fragment) [CAG9765732.1]
  CEUTPL_ LOCUS 6347 (fragment) [CAG9765744.1]
  CEUTPL_ LOCUS 6336 (fragment) [CAG9765733.1]
  CEUTPL_ LOCUS 7161 [CAG9766582.1]
GT21
  CEUTPL_ LOCUS 207 [CAG9759458.1]
GT22
  CEUTPL_ LOCUS 12938 (fragment) [CAG9772532.1]
  CEUTPL_ LOCUS 11646 [CAG9771208.1]
  CEUTPL_ LOCUS 1869 [CAH1122829.1]
  CEUTPL_ LOCUS 970 [CAG9760234.1]
  CEUTPL_LOCUS1869 (fragment) [CAH1122830.1]
GT23
  CEUTPL_ LOCUS 6096 [CAG9765491.1]
GT24
  CEUTPL_ LOCUS 9487 [CAG9768969.1]
GT25
  CEUTPL_ LOCUS 11002 [CAG9770550.1]
GT27
  CEUTPL_ LOCUS 6090 [CAG9765485.1]
GT27+CBM13
  CEUTPL_ LOCUS 10416 [CAG9769943.1]
  CEUTPL_ LOCUS 14335 [CAG9773950.1]
  CEUTPL_ LOCUS 2589 [CAG9761896.1]
  CEUTPL_ LOCUS 14083 [CAG9773697.1]
  CEUTPL_ LOCUS 302 [CAG9759554.1]
  CEUTPL_ LOCUS 7833 [CAG9767267.1]
  CEUTPL_ LOCUS 8160 [CAG9767599.1]
  CEUTPL_LOCUS14335 [CAH1135999.1]
  CEUTPL_LOCUS14335 [CAH1136000.1]
GT29
  CEUTPL_ LOCUS 9494 [CAG9768976.1]
GT31
  CEUTPL_ LOCUS 12033 [CAG9771603.1]
  CEUTPL_ LOCUS 12035 [CAG9771605.1]
  CEUTPL_ LOCUS 10333 [CAG9769859.1]
  CEUTPL_ LOCUS 12456 [CAG9772034.1]
  CEUTPL_ LOCUS 2376 [CAG9761681.1]
  CEUTPL_ LOCUS 14233 (fragment) [CAG9773848.1]
  CEUTPL_ LOCUS 2756 [CAG9762071.1]
  CEUTPL_ LOCUS 2956 [CAG9762272.1]
  CEUTPL_ LOCUS 3887 (fragment) [CAG9763218.1]
  CEUTPL_ LOCUS 6406 [CAG9765803.1]
  CEUTPL_ LOCUS 492 (fragment) [CAG9759750.1]
  CEUTPL_ LOCUS 9506 [CAG9768988.1]
  CEUTPL_ LOCUS 8547 [CAH1129895.1]
GT31+GT7
  CEUTPL_ LOCUS 7460 [CAG9766889.1]
  CEUTPL_ LOCUS 8630 (fragment) [CAG9768082.1]
GT32
  CEUTPL_ LOCUS 7827 [CAG9767261.1]
  CEUTPL_ LOCUS 5268 [CAG9764634.1]
GT33
  CEUTPL_ LOCUS 4002 [CAG9763337.1]
GT35
  CEUTPL_ LOCUS 4342 [CAH1125429.1]
GT39
  CEUTPL_ LOCUS 8083 [CAG9767521.1]
GT41
  CEUTPL_ LOCUS 6074 [CAG9765469.1]
GT43
  CEUTPL_ LOCUS 721 [CAG9759985.1]
  CEUTPL_ LOCUS 6072 (fragment) [CAG9765467.1]
GT47+GT64
  CEUTPL_ LOCUS 12439 [CAG9772017.1]
  CEUTPL_ LOCUS 299 [CAG9759551.1]
  CEUTPL_ LOCUS 9671 [CAG9769155.1]
GT49
  CEUTPL_ LOCUS 10716 [CAH1132186.1]
  CEUTPL_ LOCUS 3112 [CAG9762433.1]
  CEUTPL_ LOCUS 3111 [CAG9762432.1]
  CEUTPL_ LOCUS 7322 [CAH1128585.1]
  CEUTPL_ LOCUS 10103 [CAG9769597.1]
  CEUTPL_LOCUS7322 (fragment) [CAH1128586.1]
  CEUTPL_LOCUS3112 (fragment) [CAH1124149.1]
GT50
  CEUTPL_ LOCUS 3970 [CAH1125049.1]
GT54+CBM94
  CEUTPL_ LOCUS 8566 [CAH1129914.1]
GT57
  CEUTPL_ LOCUS 13146 [CAG9772741.1]
  CEUTPL_ LOCUS 6004 [CAG9765398.1]
GT58
  CEUTPL_ LOCUS 11269 [CAG9770825.1]
GT59
  CEUTPL_ LOCUS 548 [CAG9759807.1]
GT61
  CEUTPL_ LOCUS 9444 [CAG9768926.1]
GT65
  CEUTPL_ LOCUS 12367 [CAG9771945.1]
GT66
  CEUTPL_ LOCUS 6740 [CAG9766152.1]
  CEUTPL_ LOCUS 9096 [CAG9768568.1]
GT68
  CEUTPL_ LOCUS 6814 [CAG9766227.1]
GT90
  CEUTPL_ LOCUS 9499 [CAG9768981.1]
GT92
  CEUTPL_ LOCUS 14193 [CAG9773807.1]
  CEUTPL_ LOCUS 3650 [CAG9762979.1]
  CEUTPL_ LOCUS 7821 [CAG9767255.1]
  CEUTPL_ LOCUS 8306 (fragment) [CAG9767749.1]
GT105
  CEUTPL_ LOCUS 3211 [CAH1124255.1]
  CEUTPL_ LOCUS 3498 [CAH1124555.1]
  CEUTPL_ LOCUS 8356 [CAG9767800.1]
  CEUTPL_ LOCUS 8360 [CAH1129689.1]
  CEUTPL_ LOCUS 9350 [CAG9768829.1]
  CEUTPL_ LOCUS 8638 [CAG9768090.1]
GTnc
  CEUTPL_ LOCUS 11665 [CAG9771227.1]
  CEUTPL_ LOCUS 8077 [CAG9767514.1]
  CEUTPL_LOCUS8077 [CAH1129375.1]
PL4
  CEUTPL_ LOCUS 12721 [CAH1134311.1]
  CEUTPL_ LOCUS 7514 [CAG9766945.1]
PLnc
  CEUTPL_ LOCUS 13721 [CAG9773330.1]
CE8
  CEUTPL_ LOCUS 12583 [CAG9772162.1]
  CEUTPL_ LOCUS 3697 [CAG9763027.1]
  CEUTPL_ LOCUS 3698 [CAG9763028.1]
  CEUTPL_ LOCUS 3693 [CAG9763023.1]
  CEUTPL_ LOCUS 3691 [CAH1124759.1]
  CEUTPL_ LOCUS 8134 [CAG9767573.1]
  CEUTPL_ LOCUS 5104 (fragment) [CAG9764464.1]
CE8+CE8
  CEUTPL_ LOCUS 3486 [CAG9762813.1]
CE9
  CEUTPL_ LOCUS 11803 [CAG9771367.1]
AA1
  CEUTPL_ LOCUS 13384 (fragment) [CAG9772983.1]
  CEUTPL_ LOCUS 13370 [CAG9772969.1]
  CEUTPL_ LOCUS 13369 [CAG9772968.1]
  CEUTPL_ LOCUS 1411 [CAG9760690.1]
AA3
  CEUTPL_ LOCUS 11278 (fragment) [CAG9770834.1]
  CEUTPL_ LOCUS 11277 (fragment) [CAG9770833.1]
  CEUTPL_ LOCUS 11281 [CAG9770837.1]
  CEUTPL_ LOCUS 11279 [CAG9770835.1]
  CEUTPL_ LOCUS 11280 [CAH1132792.1]
  CEUTPL_ LOCUS 11284 [CAG9770840.1]
  CEUTPL_ LOCUS 11797 (fragment) [CAH1133343.1]
  CEUTPL_ LOCUS 11287 [CAG9770843.1]
  CEUTPL_ LOCUS 11283 (fragment) [CAG9770839.1]
  CEUTPL_ LOCUS 10761 [CAG9770306.1]
  CEUTPL_ LOCUS 11286 [CAG9770842.1]
  CEUTPL_ LOCUS 11282 [CAG9770838.1]
  CEUTPL_ LOCUS 11325 [CAG9770881.1]
  CEUTPL_ LOCUS 11276 [CAH1132788.1]
  CEUTPL_ LOCUS 3336 [CAH1124387.1]
  CEUTPL_ LOCUS 2052 [CAG9761347.1]
  CEUTPL_ LOCUS 4598 [CAG9763950.1]
  CEUTPL_ LOCUS 7451 [CAG9766880.1]
  CEUTPL_ LOCUS 8529 [CAG9767977.1]
  CEUTPL_ LOCUS 5712 [CAG9765096.1]
  CEUTPL_ LOCUS 9347 (fragment) [CAH1130738.1]
  CEUTPL_ LOCUS 9345 (fragment) [CAH1130736.1]
  CEUTPL_ LOCUS 10115 [CAH1131551.1]
  CEUTPL_ LOCUS 8729 [CAG9768182.1]
  CEUTPL_ LOCUS 5574 (fragment) [CAG9764952.1]
  CEUTPL_ LOCUS 5578 [CAH1126746.1]
  CEUTPL_ LOCUS 5575 [CAG9764953.1]
  CEUTPL_ LOCUS 9348 [CAG9768827.1]
  CEUTPL_ LOCUS 4893 [CAG9764253.1]
  CEUTPL_ LOCUS 5576 (fragment) [CAG9764954.1]
  CEUTPL_ LOCUS 9346 [CAG9768825.1]
  CEUTPL_ LOCUS 5573 [CAG9764951.1]
  CEUTPL_ LOCUS 5571 [CAG9764947.1]
  CEUTPL_ LOCUS 5577 [CAG9764956.1]
  CEUTPL_ LOCUS 610 [CAG9759870.1]
  CEUTPL_LOCUS5572 [CAG9764950.1]
AA3+AA3
  CEUTPL_ LOCUS 11288 [CAG9770844.1]
  CEUTPL_ LOCUS 5572 (fragment) [CAG9764948.1]
AA15
  CEUTPL_ LOCUS 10521 [CAG9770059.1]
  CEUTPL_ LOCUS 3200 [CAG9762521.1]
  CEUTPL_ LOCUS 3582 [CAG9762911.1]
  CEUTPL_ LOCUS 8355 [CAG9767799.1]
CBM14
  CEUTPL_ LOCUS 12786 [CAH1134380.1]
  CEUTPL_ LOCUS 13013 [CAH1134616.1]
  CEUTPL_ LOCUS 13107 [CAG9772701.1]
  CEUTPL_ LOCUS 13106 [CAG9772700.1]
  CEUTPL_ LOCUS 11355 [CAG9770912.1]
  CEUTPL_ LOCUS 13096 [CAG9772690.1]
  CEUTPL_ LOCUS 14061 [CAG9773675.1]
  CEUTPL_ LOCUS 2960 [CAH1123982.1]
  CEUTPL_ LOCUS 2752 [CAG9762067.1]
  CEUTPL_ LOCUS 345 [CAG9759598.1]
  CEUTPL_ LOCUS 7412 [CAG9766840.1]
  CEUTPL_ LOCUS 394 [CAH1121270.1]
  CEUTPL_ LOCUS 428 [CAG9759685.1]
  CEUTPL_ LOCUS 1125 [CAG9760393.1]
  CEUTPL_ LOCUS 4935 [CAG9764295.1]
  CEUTPL_ LOCUS 9587 [CAG9769071.1]
  CEUTPL_ LOCUS 9903 [CAG9769391.1]
  CEUTPL_ LOCUS 4707 [CAG9764061.1]
  CEUTPL_ LOCUS 9586 [CAG9769070.1]
  CEUTPL_ LOCUS 991 [CAG9760255.1]
  CEUTPL_ LOCUS 1539 [CAG9760818.1]
  CEUTPL_ LOCUS 9848 [CAH1131273.1]
  CEUTPL_ LOCUS 660 [CAG9759924.1]
  CEUTPL_LOCUS394 [CAG9759648.1]
  CEUTPL_LOCUS1125 [CAH1122033.1]
  CEUTPL_LOCUS9586 [CAH1130993.1]
  CEUTPL_LOCUS394 [CAH1121269.1]
CBM14+CBM14
  CEUTPL_ LOCUS 1537 [CAH1122468.1]
  CEUTPL_ LOCUS 4934 [CAG9764294.1]
  CEUTPL_ LOCUS 4741 [CAG9764096.1]
  CEUTPL_ LOCUS 4932 [CAG9764292.1]
  CEUTPL_ LOCUS 1135 [CAG9760403.1]
  CEUTPL_LOCUS4932 [CAH1126060.1]
CBM14+CBM14+CBM14
  CEUTPL_ LOCUS 12705 [CAG9772287.1]
  CEUTPL_ LOCUS 12706 [CAG9772288.1]
  CEUTPL_ LOCUS 10457 [CAG9769987.1]
  CEUTPL_ LOCUS 12703 [CAG9772285.1]
  CEUTPL_ LOCUS 7404 [CAG9766832.1]
  CEUTPL_ LOCUS 9810 [CAG9769297.1]
  CEUTPL_ LOCUS 4931 [CAG9764291.1]
  CEUTPL_ LOCUS 10102 [CAG9769596.1]
  CEUTPL_LOCUS9810 [CAH1131229.1]
  CEUTPL_LOCUS4931 [CAH1126058.1]
  CEUTPL_LOCUS12703 [CAH1134293.1]
CBM14+CBM14+CBM14+CBM14
  CEUTPL_ LOCUS 13108 [CAG9772702.1]
  CEUTPL_ LOCUS 10554 [CAG9770095.1]
  CEUTPL_ LOCUS 427 [CAG9759684.1]
  CEUTPL_ LOCUS 7732 (fragment) [CAG9767165.1]
  CEUTPL_ LOCUS 4852 [CAG9764208.1]
  CEUTPL_ LOCUS 4842 [CAG9764198.1]
  CEUTPL_ LOCUS 4843 [CAG9764199.1]
  CEUTPL_ LOCUS 4841 [CAH1125955.1]
  CEUTPL_ LOCUS 4845 [CAG9764201.1]
  CEUTPL_ LOCUS 4846 [CAG9764202.1]
  CEUTPL_ LOCUS 4844 [CAG9764200.1]
CBM14+CBM14+CBM14+CBM14+CBM14
  CEUTPL_ LOCUS 13097 [CAG9772691.1]
CBM14+CBM14+CBM14+CBM14+CBM14+CBM14+CBM14+CBM14+CBM14+CBM14+CBM14+CBM14
  CEUTPL_ LOCUS 10553 [CAG9770093.1]
  CEUTPL_LOCUS10553 [CAG9770094.1]
CBM21
  CEUTPL_ LOCUS 8386 [CAH1129716.1]
  CEUTPL_ LOCUS 9271 [CAH1130658.1]
CBM39
  CEUTPL_ LOCUS 3903 [CAG9763234.1]
CBM39+GH16
  CEUTPL_ LOCUS 7440 [CAG9766869.1]
  CEUTPL_ LOCUS 612 [CAH1121496.1]
CBM47
  CEUTPL_ LOCUS 10997 [CAG9770545.1]
  CEUTPL_ LOCUS 11497 [CAG9771055.1]
CBM48+GH13
  CEUTPL_ LOCUS 41 [CAG9759288.1]
CBM50
  CEUTPL_ LOCUS 951 [CAG9760215.1]
CBM57
  CEUTPL_ LOCUS 1585 [CAG9760868.1]
CBMnc
  CEUTPL_ LOCUS 12166 [CAG9771741.1]